EMBL GEMs Massilia putida 6NM 7T: Inorganic Ion Transport and Metabolism
Organism: Massilia putida 6NM 7T
36 reactions and 33 genes.
The model file names no subsystems; reactions are grouped by the subsystem or pathway that their identifiers have in BiGG, VMH, KEGG or MetaCyc, so a group may be only a fragment of its pathway.

reaction | equation | compartment | EC | gene rule | PMID
CAt6pp: Calcium / sodium antiporter (1:1) | Calcium [cytosol] + Sodium [periplasm] <=> Sodium [cytosol] + Calcium [periplasm] | several | - | WP_075790588.1 | -
CLt3_2pp: Chloride transport out via proton antiport (2:1) (periplasm) | H+ [cytosol] + 2 Chloride [periplasm] => 2 Chloride [cytosol] + H+ [periplasm] | several | - | WP_075791387.1 or WP_075793705.1 | -
CU1Opp: Cuprous Oxidase (Cu+1) | 4 Cu+ + 4 H+ + O2 => 4 Cu2+ + 2 H2O | periplasm | 1.16.3 | WP_075791973.1 or WP_075796149.1 | -
CU2abcpp: Copper (Cu+2) ABC transporter (periplasm) | ATP [cytosol] + Cu2+ [cytosol] + H2O [cytosol] => ADP [cytosol] + H+ [cytosol] + Phosphate [cytosol] + Cu2+ [periplasm] | several | 3.6.3.4 | WP_075796138.1 | -
FDMO: FMNH2-dependent monooxygenase | Reduced FMN + Isethionic acid + O2 => FMN + Glycolaldehyde + H+ + H2O + Sulfite | cytosol | 1.14.14.5 | WP_075794330.1 | -
FDMO2: FMNH2-dependent monooxygenase (methanesulfonate) | Reduced FMN + Methanesulfonate + O2 => Formaldehyde + FMN + H+ + H2O + Sulfite | cytosol | 1.14.14.5 | WP_075794330.1 | -
FDMO3: FMNH2-dependent monooxygenase (ethanesulfonate) | Ethanesulfonate + Reduced FMN + O2 => Acetaldehyde + FMN + H+ + H2O + Sulfite | cytosol | - | WP_075794330.1 | -
FDMO4: FMNH2-dependent monooxygenase (butanesulfonate) | Butanesulfonate + Reduced FMN + O2 => Butanal + FMN + H+ + H2O + Sulfite | cytosol | 1.14.14.5 | WP_075794330.1 | -
FDMO6: FMNH2-dependent monooxygenase (sulfoacetate) | Reduced FMN + O2 + Sulfoacetate => FMN + Glyoxylate + H+ + H2O + Sulfite | cytosol | - | WP_075794330.1 | -
FE2abcpp: Iron (II) transport via ABC system (periplasm) | ATP [cytosol] + H2O [cytosol] + Fe2+ [periplasm] => ADP [cytosol] + Fe2+ [cytosol] + H+ [cytosol] + Phosphate [cytosol] | several | - | WP_075793502.1 | -
FEENTERtex: Enterochelin transport (secretion periplasm) | Enterochelin [periplasm] + H+ [periplasm] => H+ [cytosol] + Enterochelin [extracellular space] | several | - | WP_075793174.1 or WP_075793499.1 or WP_075795587.1 | -
FEROpp: Ferroxidase | 4 Fe2+ + 4 H+ + O2 => 4 Fe3+ + 2 H2O | periplasm | 1.16.3.1 | WP_075791973.1 or WP_075796149.1 | -
MG2tpp: Magnesium (+2) transport in via diffusion | Magnesium [periplasm] => Magnesium [cytosol] | several | - | WP_075793286.1 | -
MG2uabcpp: Magnesium (Mg+2) ABC transporter (ubtake, periplasm) | ATP [cytosol] + H2O [cytosol] + Magnesium [periplasm] => ADP [cytosol] + H+ [cytosol] + Magnesium [cytosol] + Phosphate [cytosol] | several | 3.6.3.2 | WP_075792247.1 | -
MN2t3pp: Manganese (Mn+2) transport out via proton antiport (periplasm) | Mn2+ [cytosol] + H+ [periplasm] => H+ [cytosol] + Mn2+ [periplasm] | several | - | WP_075792029.1 | -
MOBDabcpp: Molybdate transport via ABC system (periplasm) | ATP [cytosol] + H2O [cytosol] + Molybdate [periplasm] => ADP [cytosol] + H+ [cytosol] + Molybdate [cytosol] + Phosphate [cytosol] | several | 3.6.3.29 | (WP_075791040.1 and WP_075791041.1) or (WP_075792986.1 and WP_075792987.1 and WP_075792988.1 and WP_083685503.1) | -
NH4tpp: Ammonia reversible transport (periplasm) | Ammonium [periplasm] <=> Ammonium [cytosol] | several | - | WP_075794528.1 (can also be spontaneous) | -
O2tpp: O2 transport via diffusion (periplasm) | O2 [periplasm] <=> O2 [cytosol] | several | - | none (spontaneous) | -
PIt2rpp: Phosphate reversible transport via symport (periplasm) | H+ [periplasm] + Phosphate [periplasm] <=> H+ [cytosol] + Phosphate [cytosol] | several | - | WP_075792681.1 or WP_075792781.1 | -
PIuabcpp: Phosphate transport via ABC system (uptake, periplasm) | ATP [cytosol] + H2O [cytosol] + Phosphate [periplasm] => ADP [cytosol] + H+ [cytosol] + 2 Phosphate [cytosol] | several | 3.6.3.27 | (WP_075791056.1 and WP_075795587.1 and WP_075796653.1 and WP_075796654.1) or (WP_075795587.1 and WP_075795588.1 and WP_075796653.1 and WP_075796654.1) | -
SALCHS4FEabcpp: Salmochelin S4 Fe III transport via ABC system periplasm | ATP [cytosol] + H2O [cytosol] + Salmochelin-S4-Fe-III [periplasm] => ADP [cytosol] + H+ [cytosol] + Phosphate [cytosol] + Salmochelin-S4-Fe-III [cytosol] | several | - | - | -
SALCHS4FER3: Salmochelin S4 Fe III reduction Fe III unloading | Reduced riboflavin + 2 Salmochelin-S4-Fe-III => 2 Fe2+ + 2 H+ + Riboflavin + 2 Salmochelin-S4 | cytosol | - | - | -
SALCHS4tex: Salmochelin S4 transport secretion periplasm | H+ [periplasm] + Salmochelin-S4 [periplasm] => H+ [cytosol] + Salmochelin-S4 [extracellular space] | several | - | - | -
SULabcpp: Sulfate transport via ABC system (periplasm) | ATP [cytosol] + H2O [cytosol] + Sulfate [periplasm] => ADP [cytosol] + H+ [cytosol] + Phosphate [cytosol] + Sulfate [cytosol] | several | 3.6.3.25 | WP_075792986.1 and WP_075792987.1 and WP_075792988.1 and WP_083685503.1 | -
TSULabcpp: Thiosulfate transport via ABC system (periplasm) | ATP [cytosol] + H2O [cytosol] + Thiosulfate [periplasm] => ADP [cytosol] + H+ [cytosol] + Phosphate [cytosol] + Thiosulfate [cytosol] | several | 3.6.3.25 | WP_075792986.1 and WP_075792987.1 and WP_075792988.1 and WP_083685503.1 | -
CD2t3pp: Cadmium (Cd+2) transport out via proton antiport (periplasm) | Cadmium [cytosol] + H+ [periplasm] => H+ [cytosol] + Cadmium [periplasm] | several | - | WP_075792029.1 | -
CD2tpp: Cadmium (+2) transport in via permease (no H+) | Cadmium [periplasm] => Cadmium [cytosol] | several | - | - | -
COBALT2abcpp: Cobalt (Co+2) ABC transporter (periplasm) | ATP [cytosol] + Co2+ [cytosol] + H2O [cytosol] => ADP [cytosol] + H+ [cytosol] + Phosphate [cytosol] + Co2+ [periplasm] | several | - | WP_082439867.1 | -
COBALT2tpp: Cobalt transport in via permease (no H+) | Co2+ [periplasm] => Co2+ [cytosol] | several | - | WP_075793286.1 | -
COBALT2t3pp: Cobalt (Co+2) transport out via proton antiport (periplasm) | Co2+ [cytosol] + H+ [periplasm] => H+ [cytosol] + Co2+ [periplasm] | several | - | WP_075792029.1 | -
Kt2pp: Potassium transport in via proton symport (periplasm) | H+ [periplasm] + Potassium [periplasm] => H+ [cytosol] + Potassium [cytosol] | several | - | WP_075794000.1 or WP_083685452.1 | -
Kt3pp: Potassium transport out via proton antiport (periplasm) | Potassium [cytosol] + H+ [periplasm] => H+ [cytosol] + Potassium [periplasm] | several | - | WP_075791445.1 or WP_075793247.1 or WP_075794297.1 | -
NI2t3pp: Nickle (Ni+2) transport out via proton antiport (periplasm) | Nickel [cytosol] + H+ [periplasm] => H+ [cytosol] + Nickel [periplasm] | several | - | WP_075792029.1 | -
NI2tpp: Nickel (+2) transport in via permease (no H+) | Nickel [periplasm] => Nickel [cytosol] | several | - | WP_075793286.1 | -
ZN2t3pp: Zinc (Zn+2) transport out via proton antiport (periplasm) | Zinc [cytosol] + H+ [periplasm] => H+ [cytosol] + Zinc [periplasm] | several | - | WP_075792029.1 | -
ZN2tpp: Zinc transport in via permease (no H+) | Zinc [periplasm] => Zinc [cytosol] | several | - | - | -

Genes: WP_075790588.1, WP_075792029.1, WP_075791387.1, WP_075793705.1, WP_082439867.1, WP_075793286.1, WP_075791973.1, WP_075796149.1, WP_075796138.1, WP_075794330.1, WP_075793502.1, WP_075793174.1, WP_075793499.1, WP_075795587.1, WP_075794000.1, WP_083685452.1, WP_075791445.1, WP_075793247.1, WP_075794297.1, WP_075792247.1, WP_075791040.1, WP_075791041.1, WP_075792986.1, WP_075792987.1, WP_075792988.1, WP_083685503.1, WP_075794528.1, WP_075792681.1, WP_075792781.1, WP_075791056.1, WP_075796653.1, WP_075796654.1, WP_075795588.1